Pathway: Polyketide sugar unit biosynthesis - Mycolicibacterium aurum
KEGG pathway mauu00523
Organism: Mycolicibacterium aurum (Prokaryotes > Bacteria > Actinomycetota > Mycolicibacterium)
Genes are placed on KEGG's reference pathway by orthology. The organism may not use every step.
Class: Metabolism > Metabolism of terpenoids and polyketides

dTDP-L-Rha biosynthesis, Glc-1P => dTDP-L-Rha (module M00793, complete in this genome):
1) D-Glucose 1-phosphate => dTDP-glucose. dTTP + D-Glucose 1-phosphate <=> Diphosphate + dTDP-glucose (R02328, EC 2.7.7.24). Catalysed by glucose-1-phosphate thymidylyltransferase: rmlA_1 (NCTC10437_00442), rmlA_2 (NCTC10437_01396), rmlA_4 (NCTC10437_02910).
2) dTDP-glucose => dTDP-4-oxo-6-deoxy-D-glucose. dTDP-glucose <=> dTDP-4-oxo-6-deoxy-D-glucose + H2O (R06513, EC 4.2.1.46). Catalysed by dTDP-glucose 4,6-dehydratase: rmlB_1 (NCTC10437_01149), rmlB_2 (NCTC10437_01397), rmlB_3 (NCTC10437_02911).
3) dTDP-4-oxo-6-deoxy-D-glucose <=> dTDP-4-dehydro-beta-L-rhamnose (R06514, EC 5.1.3.13). Catalysed by dTDP-4-dehydrorhamnose 3,5-epimerase: rmlC (NCTC10437_01148); dTDP-4-dehydrorhamnose 3,5-epimerase/reductase: rfbC_1 (NCTC10437_01398), rfbC_2 (NCTC10437_02912).
4) dTDP-4-dehydro-beta-L-rhamnose => dTDP-L-rhamnose. dTDP-L-rhamnose + NADP+ <=> dTDP-4-dehydro-beta-L-rhamnose + NADPH + H+ (R02777, EC 1.1.1.133). Catalysed by dTDP-4-dehydrorhamnose reductase: rmlD (NCTC10437_01434); dTDP-4-dehydrorhamnose 3,5-epimerase/reductase: rfbC_1, rfbC_2.

Further reactions:
- dTDP-glucose => dTDP-D-glucuronate. dTDP-glucose + 2 NAD+ + H2O <=> dTDP-D-glucuronate + 2 NADH + 2 H+ (R11471, EC 1.1.1.-). Catalysed by dTDP-alpha-D-glucose dehydrogenase: tuaD_2 (NCTC10437_02891).
- dTDP-D-glucuronate => dTDP-4-oxo-alpha-D-xylose. dTDP-D-glucuronate + NAD+ <=> dTDP-4-oxo-alpha-D-xylose + CO2 + NADH + H+ (R11472, EC 1.1.1.-). Catalysed by dTDP-alpha-D-glucuronic acid decarboxylase: strE_2 (NCTC10437_02890).
- dTDP-6-deoxy-beta-L-talose <=> dTDP-L-rhamnose (R10279, EC 5.1.3.25). Catalysed by dTDP-L-rhamnose 4-epimerase: galE_2 (NCTC10437_00741), strE_1 (NCTC10437_02888).

Modules complete in this genome:
- dTDP-L-Rha biosynthesis, Glc-1P => dTDP-L-Rha (M00793)
